Organism: Aneurinibacillus aneurinilyticus ATCC 12856. Proteins placed by automatic annotation (unreviewed entries).

Sub-pathway: L-cysteine from L-serine
Step 1 of 2: serine O-acetyltransferase (EC 2.3.1.30). Genes: HMPREF0083_00901 (U1X8W2)
  L-serine + acetyl-CoA = O-acetyl-L-serine + CoA [RHEA:24560]
Step 2 of 2: cysteine synthase (EC 2.5.1.47). Genes: HMPREF0083_03132 (U1X193), HMPREF0083_02339 (U1YFQ2), HMPREF0083_01286 (U1YIK8)
  O-acetyl-L-serine + hydrogen sulfide = L-cysteine + acetate [RHEA:14829]

Pathway: L-cysteine biosynthesis (amino-acid biosynthesis) in Aneurinibacillus aneurinilyticus ATCC 12856.
